Organism: Microbacterium ginsengisoli. Proteins placed by automatic annotation (unreviewed entries).

Sub-pathway: phenylpyruvate from prephenate
Step 1 of 1: prephenate dehydratase (EC 4.2.1.51). Genes: pheA (RR49_00538, A0A0F0LXL2)
  prephenate + H(+) = 3-phenylpyruvate + CO2 + H2O [RHEA:21648]

Pathway: L-phenylalanine biosynthesis (amino-acid biosynthesis) in Microbacterium ginsengisoli.
